FAD biosynthesis in Paenibacillus tyrphae

Class: Cofactor biosynthesis. Proteins placed by automatic annotation (unreviewed entries).

Sub-pathway: FAD from FMN
Step 1 of 1: FAD synthase (EC 2.7.7.2); riboflavin kinase (EC 2.7.1.26). Genes: ET33_19860 (A0A081P9X8)
  FMN + ATP + H(+) = FAD + diphosphate [RHEA:17237]
  riboflavin + ATP = FMN + ADP + H(+) [RHEA:14357]
